# Fusarium oxysporum f. sp. lycopersici 4287 v3.0 (Fusox3_1)

Carbohydrate-active enzymes of this genome, by CAZy family (JGI protein ids).
Taxonomy ID: 426428
Lineage: cellular organisms; Eukaryota; Opisthokonta; Fungi; Dikarya; Ascomycota; saccharomyceta; Pezizomycotina; leotiomyceta; sordariomyceta; Sordariomycetes; Hypocreomycetidae; Hypocreales; Nectriaceae; Fusarium; Fusarium oxysporum species complex; Fusarium oxysporum; Fusarium oxysporum f. sp. lycopersici
PMID: 40569077
Glycoside Hydrolases (GH) in 397 proteins; GlycosylTransferases (GT) in 132 proteins; Polysaccharide Lyases (PL) in 27 proteins; Carbohydrate Esterases (CE) in 43 proteins; Auxiliary Activitys (AA) in 98 proteins; Carbohydrate-Binding Modules (CBM) in 110 proteins

GH1
  2588337
  2592083
  2593805
  2166913
  2242587
  2568973
GH2
  2586380
  2436650
  2420931
  2254653
  2253450
  2082235
  2128766
  2434639
GH3
  2120200
  2259019
  2585312
  2574200
  2318532
  2580952
  2339026
  1094960
  2625498
  2085837
  2633691
  2339174
  2012983
  2625467
  2248721
  2567637
  2400275
  2471429
  2594303
  2258331
  2129440
  2594471
  2453009
  2587454
  2625751
  2085719
  2593799
  2127022
  2062980
  2110438
  2567676
GH3+GT1
  2566674
GH5
  2062482
  2120043
  2626327
  2022504
  2456316
  2564110
  2588351
  2569388
  2039619
  2458491
  2345413
  2587533
  2256331
  2565112
  2166136
  2593228
  2145911
  2096636
  2046192
  2188074
GH5+CBM1
  2460239
GH7
  2122453
  2565000
GH7+CBM1
  2146772
GH10
  2461877
  1087961
  2473415
  2461961
GH10+CBM1
  2290345
GH11
  1078225
  2111758
  2014308
GH12
  2179016
  2569018
  2192023
  2461818
GH13
  2065825
  2395112
  2592667
  2567752
  2093086
  2630136
  2154230
  2027473
  2471068
  2288308
GH13+GH133
  2276937
GH15
  2151577
GH15+CBM20
  2453396
  2187128
GH16
  2581280
  2470637
  2584709
  2568272
  2275725
  2627600
  2238331
  2263522
  2636777
  2237864
  2460344
  2390324
  2127096
  2183661
  2285701
  2473938
  2626118
  2262215
  2127248
  2445307
  2466605
  2576853
  2432728
  2194191
  2062259
  2194019
  2318971
  2175468
  2247621
GH17
  2326277
  2271251
  2263539
  2154671
  2190981
  2428010
GH18
  1014244
  2066670
  2591751
  2073567
  2076661
  2331813
  2192138
  2015747
  1042705
  2592158
  2439704
  2430724
  2594708
  2221262
GH18+CBM18
  2518884
  2564338
  2503890
GH20
  2171490
  2592150
  2155425
  2592007
GH24
  1165230
GH27
  2565181
  2206524
GH27+CBM35
  1093362
GH27+CBMnc
  2458456
GH28
  2068934
  2570351
  2287903
  2567875
  2398761
  2046927
  1086848
  2582766
  2120483
  2587554
  2532789
GH29
  2070095
  2574165
GH30
  2121418
  1085512
  2174207
GH31
  2339169
  2018158
  2588593
  2120617
  1376871
  1416664
  2013792
  2030337
  2587508
GH32
  2064454
  1120910
  1464020
  2512558
  2593156
  2584586
  2338884
  2206579
  2122875
  2586862
  2591906
GH32+CBM38
  2394863
GH33
  2587296
GH35
  2568837
  2023665
  2590023
  2023219
  1080690
  2641007
GH36
  1214618
  2136626
  2002950
GH37
  2306309
  2414667
GH38
  2239412
GH39
  2325984
  2568006
  2055328
GH43
  2079669
  2594194
  2593449
  2111969
  2439890
  2400271
  2327186
  2373219
  2576344
  2637037
  2452863
  2226116
  2311093
GH43+CBM35
  2593603
GH43+CBM35+GTnc
  2586458
GH43+CBM6
  2069164
GH43+CBM91
  2584118
  2432092
  2562381
  2592006
  2592088
  2566613
  2566763
  2586336
  2589438
  2592014
  2565767
  1421483
  2197987
  2564480
  2445067
  2435156
GH43+CBMnc
  2324968
  2625493
GH43+GH35
  2566455
GH43+GH43
  2023828
GH45+CBM1
  1374695
GH47
  2305419
  2133669
  2167187
  2006629
  2585813
  2065749
  2258153
  2130278
  2394766
  2187736
GH49
  2032437
GH51
  2588214
  2593419
  2219382
GH53
  2022384
  2400983
GH54+CBM42
  1100438
GH55
  2491568
  2248546
  1289894
GH62
  2218819
GH63
  2185909
GH64
  2090966
  2063227
  2475303
  2408998
  2589971
  2521699
GH65+CBMnc
  2582772
GH67
  1078289
  2021855
  2635566
GH71
  2567659
GH71+CBM24+CBM24+CBM24
  2105372
GH71+CBM24+GH39
  2590072
GH72
  2181930
  2302055
GH72+CBM43
  2206014
GH74
  2458684
GH75
  2385443
  2100871
GH76
  2271192
  2116574
  2004647
  2584572
  2332714
  1464852
  2291885
  1305405
  2231373
  2432663
  1095849
GH78
  2395683
  2559815
  2012857
  2594473
  2593295
  2584116
  2012266
  2014008
  2069115
  1091135
  2624824
  2032103
  2594041
  2112338
  2172755
  2639556
GH78+GH3
  2566506
GH79
  2065729
  1421676
  2351811
  2359098
GH79+GH78
  2070954
GH81
  2344380
GH88
  2590743
  2116922
  1084886
GH93
  2561515
  2463640
  2578236
  2592106
  2467559
  2582101
GH95
  2066086
  2256413
GH105
  2592750
  1084717
  2127020
  2116703
GH114
  2568709
  2306607
  2571998
GH115
  2473029
  2428003
  2642080
GH125
  2345522
  2338707
  2486681
  2385136
GH127
  2159027
  2061946
GH128
  2139163
  2207688
  2015695
  2385251
GH128+GTnc
  2568270
GH132
  2080987
  2158613
GH134
  1376285
GH142
  2626782
GH146
  2467684
GH152
  2015817
  2083233
GH154
  2329368
  2185752
  2625791
GH162
  2121904
GH172
  2565894
GHnc
  2328014
  2632167
  2138894
  2106444
  2466997
  2121936
  2591912
  2128520
  2301854
GT1
  2326982
  2461971
  2304772
  2594689
  2593117
  2422254
  2070130
  2351307
  2135010
  2110332
  2015371
  2197551
  1076063
  2565499
  2164602
  2401863
  1471447
  2411469
  2500944
  2444980
GT2
  2439806
  2155101
  2468703
  2351573
  2077629
  2292923
  2008837
  1366610
  2198860
  2580484
  2011067
  1312301
  2389912
  1009704
  2562460
  2582810
  2300160
  2192045
  2032098
  2031357
GT3
  2239634
GT4
  2064104
  2556165
  2385388
  2380130
  2166427
  2134575
  2402931
  2176909
  2451090
GT8
  1221196
  2401542
  2478100
  2471834
  2223104
  2401271
  2491595
  2201971
  2593181
  2293524
  2524639
GT15
  2576260
  2223384
  2310480
  2278907
GT17
  2414690
  2416710
GT20
  2182290
  1196958
  2283514
GT21
  2180657
GT22
  2235949
  2154182
  2279838
  2413297
GT24
  2191132
GT31
  2283339
  2563506
GT32
  2311034
  2470897
  2473213
  2565994
  2328184
  2266518
GT33
  1297494
GT34
  2237909
  2382021
GT35
  1296748
GT39
  2327391
  2147453
  1067113
GT41
  2201302
GT48
  2190836
GT50
  2263867
GT57
  2414427
  2316606
GT58
  2563234
GT59
  2278778
GT62
  2384801
  2300620
  2238735
GT64
  2382076
  2286338
GT66
  2143868
GT69
  2389659
  2147416
  2122113
  2328961
GT71
  2470096
  2258561
  2467869
GT76
  2262790
GT90
  1489401
  2347321
  2295009
  2159763
  1260236
  2027656
GTnc
  2142971
  2582902
  2057379
  2022392
  2332893
  2432228
  2401816
  2114192
  2630334
  2325415
  2304942
PL1
  2262183
  2120565
  2458398
  2586904
  1468350
  2394790
  2165986
  2057427
  2034299
  2263519
PL1+CBM1
  2458134
PL3
  2321946
  2468093
  2256854
  2394798
  2432659
  2122035
PL4
  2148046
  2459963
  2183622
PL9
  2594287
  2626304
PL11
  1421703
PL26
  2467563
PL42
  2568621
  2195828
CE1
  2256393
  2451052
  2510497
  2103179
CE1+CBM1
  2022133
CE2
  2197488
CE4
  2144337
  2425415
  2096624
  2034074
  2415583
  2065757
CE5
  2106729
  2059978
  1482126
  2625092
  2319137
  2576947
  2081361
  2076353
  2458674
  2165234
  2593469
CE5+CE5
  2091381
CE8
  2567877
  2220681
  2468630
CE8+CE8+CE8+CE8
  2580192
CE9
  2339036
CE12
  1001243
  2256862
  2070083
CE16
  2589990
  2432098
  2593691
CEnc
  2034597
  2587269
  2568666
  2103838
  2635290
AA1
  2566586
  2584513
  2470700
  1090917
  2270925
  2581190
  2054429
  2452961
  2633884
  2185025
  2458688
  2207503
  2120563
  2263436
  2345744
  2567515
  2060185
  2008755
  2626422
  2539434
AA2
  2593689
  2315234
  2154492
AA3
  2590749
  2486831
  2583143
  2432164
  2272598
  2071473
  2567143
  1223165
  2422250
  2105334
  2378374
  1096274
  2485683
  1376849
  2127422
  2108840
  2398820
  2567458
  2593068
  2338925
  2594086
  2087061
  2020443
  2032355
  2120650
  2090270
  2020630
  2287608
  2459955
  2180995
AA3+GH139
  2560925
AA4
  2567444
  2027610
AA5
  2106278
  2420898
AA6
  2159620
AA7
  2591558
  2588151
  2329465
  2400160
AA8
  2094809
AA8+AA3
  2588382
AA8+AA3+CBM1
  2325030
AA9
  2273125
  2432342
  2390864
  1178231
  2432145
  2451080
  2549940
  2280411
  2111639
  2453203
  1367031
  2256647
  2108248
  2198111
AA9+CBM1
  2560777
  2471054
AA11
  2470457
  2134129
  2082502
  2183072
AA12
  2460535
  2175607
  2058249
AA13
  1214109
AA13+CBM20
  2561465
AA14
  2640641
AA16
  2251165
CBM1
  2449503
  2036589
CBM1+GH10
  1089278
CBM1+GH5
  2470707
CBM1+GH6
  2432133
CBM1+PL3
  2115894
CBM12+CBM12
  2025893
CBM13
  2591933
CBM18+CBM18+CBM18
  2217471
CBM18+CBM18+CBM18+CBM18+CBM18+CBM18+CBM18+CBM18+CBM18+CBM18
  2067738
CBM18+CBM18+GH18
  2560329
  2427981
  2624921
CBM18+CE4+CBM18
  2586477
CBM18+CE4+CBM18+CBM18
  1478784
  2079465
CBM18+GH16
  2310293
CBM18+GH18
  2587496
  2510944
CBM21
  2353517
  2356061
  2358817
  2375638
  2462330
  1460224
  1435878
  2358289
  2372563
  2562366
  2354759
  1456051
  2591092
CBM21+GH13
  2561466
CBM32+AA5
  2429469
  2593178
  2623085
CBM38+GH32
  1464021
  2594963
CBM48
  2222905
  2306529
CBM48+GH13
  2383814
CBM50
  2079898
  2458618
  2193495
  2446563
  2488591
  2200775
  2429170
  2016568
CBM50+CBM18+GH18
  2589140
  2117706
CBM50+CBM50
  1421346
  2635190
  2258863
  2427984
CBM50+CBM50+CBM18+GH18
  2219078
CBM50+CBM50+CBM50
  2594927
CBM50+CBM50+CBM50+CBM50
  2044428
CBM63
  2389644
  2401740
  2575399
CBM92
  2087047
CBMnc
  2580986